# Protein translocation > mitochondrion > inner mitochondrion membrane TIM translocation system > component Tim44

Organism: Zostera marina
Source: MapMan bin assignment (PLAZA 5.0)

Genes assigned to this bin (1):
- Zosma02g23100

Identifier: 23.2.3.3
Parent bin: Protein translocation > mitochondrion > inner mitochondrion membrane TIM translocation system
